Thiamine diphosphate biosynthesis in Advenella incenata

Class: Cofactor biosynthesis. Proteins placed by automatic annotation (unreviewed entries).

Sub-pathway: thiamine phosphate from 4-amino-2-methyl-5-diphosphomethylpyrimidine and 4-methyl-5-(2-phosphoethyl)-thiazole
Step 1 of 1: thiamine phosphate synthase (EC 2.5.1.3). Genes: thiE (EV681_1187, A0A4Q7VSR7)
  2-(2-carboxy-4-methylthiazol-5-yl)ethyl phosphate + 4-amino-2-methyl-5-(diphosphooxymethyl)pyrimidine + 2 H(+) = thiamine phosphate + CO2 + diphosphate [RHEA:47848]
  4-methyl-5-(2-phosphooxyethyl)-thiazole + 4-amino-2-methyl-5-(diphosphooxymethyl)pyrimidine + H(+) = thiamine phosphate + diphosphate [RHEA:22328]
  2-[(2R,5Z)-2-carboxy-4-methylthiazol-5(2H)-ylidene]ethyl phosphate + 4-amino-2-methyl-5-(diphosphooxymethyl)pyrimidine + 2 H(+) = thiamine phosphate + CO2 + diphosphate [RHEA:47844]

Sub-pathway: thiamine diphosphate from thiamine phosphate
Step 1 of 1: thiamine-phosphate kinase (EC 2.7.4.16). Genes: thiL (EV681_3251, A0A4Q7VF19)
  thiamine phosphate + ATP = thiamine diphosphate + ADP [RHEA:15913]

Not placed at a step:
Member: phosphomethylpyrimidine synthase (EC 4.1.99.17). Genes: thiC (EV681_1172, A0A4Q7VSE0)
  5-amino-1-(5-phospho-beta-D-ribosyl)imidazole + S-adenosyl-L-methionine = 4-amino-2-methyl-5-(phosphooxymethyl)pyrimidine + CO + 5'-deoxyadenosine + formate + L-methionine + 3 H(+) [RHEA:24840]
Member: thiazole synthase (EC 2.8.1.10). Genes: thiG (EV681_3393, A0A4Q7VA75)
  [ThiS sulfur-carrier protein]-C-terminal-Gly-aminoethanethioate + 2-iminoacetate + 1-deoxy-D-xylulose 5-phosphate = [ThiS sulfur-carrier protein]-C-terminal Gly-Gly + 2-[(2R,5Z)-2-carboxy-4-methylthiazol-5(2H)-ylidene]ethyl phosphate + 2 H2O + H(+) [RHEA:26297]
Other members. Genes: EV681_0757 (A0A4Q7VR66), EV681_1188 (A0A4V2FTT7)
